Repression of WNT target genes

Organism: Sus scrofa
Source: Reactome R-SSC-4641265

Inferred computationally, by protein orthology, from the curated human pathway; names of forms and residue numbers follow that pathway's proteins.

Parent pathway: Degradation of beta-catenin by the destruction complex

PMID: 20925119, 11266540, 22305159, 8955148, 10831834, 15121853

Steps, following the curated links (steps without a link are placed after those that make their inputs):

Step 1: TLE oligomerizes
4 TLE -> TLE tetramer
Takes place in: nucleoplasm
Where:
  TLE = any of TLE1, TLE2, TLE3, TLE4
  TLE tetramer = any of TLE1 tetramer, TLE2 tetramer, TLE3 tetramer, TLE4 tetramer
  TLE1 tetramer = complex of 4 TLE1
  TLE2 tetramer = complex of 4 TLE2
  TLE3 tetramer = complex of 4 TLE3
  TLE4 tetramer = complex of 4 TLE4
PMID: 9751710, 11934263, 9819412, 11266540, 10831834, 8955148, 19460168, 15768032, 15121853, 10485845
Leads to: step 2

Step 2: TLE tetramers bind TCF/LEF at WNT promoters
TLE tetramer + 'canonical' WNT target genes:TCF/LEF -> 'canonical' WNT target gene:TCF/LEF:TLE tetramer
Takes place in: nucleoplasm
Where:
  'canonical' WNT target genes:TCF/LEF = complex of Ghost homologue of 'canonical' WNT target genes, TCF/LEF
  TCF/LEF = any of TCF7L2, LEF1, TCF7, TCF7L1
  'canonical' WNT target gene:TCF/LEF:TLE tetramer = complex of TLE tetramer, 'canonical' WNT target genes:TCF/LEF
PMID: 9751710, 9819412, 11266540, 10831834, 8955148, 19460168, 15768032, 15121853, 10485845

Step 3: TCF7L2/TCF7L1 bind CTBP1 to repress WNT target genes
TCF7L2/TCF7L1 + CTBPs -> TCF7L2/TCF7L1:CTBPs
Takes place in: nucleoplasm
Where:
  TCF7L2/TCF7L1 = any of TCF7L2, TCF7L1
  CTBPs = any of CTBP1, CTBP2
  TCF7L2/TCF7L1:CTBPs = complex of TCF7L2/TCF7L1, CTBPs
PMID: 16547505, 12711682, 15525529, 10375506, 18621708, 10919662

Members (10): CTBP1, CTBP2, LEF1, TCF7, TCF7L1, TCF7L2, TLE1, TLE2, TLE3, TLE4